Pathway: Alanine, aspartate and glutamate metabolism - Rubrobacter xylanophilus
KEGG pathway rxy00250
Organism: Rubrobacter xylanophilus (Prokaryotes > Bacteria > Actinomycetota > Rubrobacter)
Genes are placed on KEGG's reference pathway by orthology. The organism may not use every step.
Class: Metabolism > Amino acid metabolism

[GABA (gamma-Aminobutyrate) shunt (module M00027, partly present)]
Step 1: L-Glutamate => 4-Aminobutanoate. Reaction R00261. No gene is listed for this step.
Step 2: 4-Aminobutanoate <=> Succinate semialdehyde. 4-Aminobutanoate + 2-Oxoglutarate <=> Succinate semialdehyde + L-Glutamate (R01648, EC 2.6.1.19). Catalysed by 4-aminobutyrate aminotransferase / (S)-3-amino-2-methylpropionate transaminase / 5-aminovalerate transaminase: Rxyl_2903.
Step 3: Succinate semialdehyde => Succinate. Succinate semialdehyde + NAD+ + H2O <=> Succinate + NADH + H+ (R00713, EC 1.2.1.16). Catalysed by succinate-semialdehyde dehydrogenase / glutarate-semialdehyde dehydrogenase: Rxyl_1749, Rxyl_2456, Rxyl_2905, Rxyl_3175. Alternatively: Succinate semialdehyde + NADP+ + H2O <=> Succinate + NADPH + H+ (R00714, EC 1.2.1.16, 1.2.1.79). Catalysed by succinate-semialdehyde dehydrogenase / glutarate-semialdehyde dehydrogenase: Rxyl_1749, Rxyl_2456, Rxyl_2905, Rxyl_3175.

[Further reactions]
L-Glutamate <=> Ammonia + 2-Oxoglutarate. L-Glutamate + NAD+ + H2O <=> 2-Oxoglutarate + Ammonia + NADH + H+ (R00243, EC 1.4.1.2). Catalysed by glutamate dehydrogenase: Rxyl_2529.
L-Glutamate <=> Ammonia + 2-Oxoglutarate. L-Glutamate + NADP+ + H2O <=> 2-Oxoglutarate + Ammonia + NADPH + H+ (R00248, EC 1.4.1.13). Catalysed by glutamate synthase (NADPH) small chain: Rxyl_0342.
L-Glutamine + 2-Oxoglutarate => L-Glutamate. 2 L-Glutamate + NADP+ <=> L-Glutamine + 2-Oxoglutarate + NADPH + H+ (R00114, EC 1.4.1.13). Catalysed by glutamate synthase (NADPH) small chain: Rxyl_0342.
L-Glutamate => L-Glutamine. ATP + L-Glutamate + Ammonia <=> ADP + Orthophosphate + L-Glutamine (R00253, EC 6.3.1.2). Catalysed by glutamine synthetase: Rxyl_1031, Rxyl_1125, Rxyl_2498, Rxyl_3196.
L-Glutamine => Ammonia + L-Glutamate. L-Glutamine + H2O <=> L-Glutamate + Ammonia (R00256, EC 3.5.1.2, 6.3.5.5). Catalysed by carbamoyl-phosphate synthase large subunit: Rxyl_1477; carbamoyl-phosphate synthase small subunit: Rxyl_1478; phosphoribosylformylglycinamidine synthase subunit PurQ / glutaminase: Rxyl_0995.
L-Glutamine => Carbamoyl phosphate. 2 ATP + L-Glutamine + HCO3- + H2O <=> 2 ADP + Orthophosphate + L-Glutamate + Carbamoyl phosphate (R00575, EC 6.3.5.5). Catalysed by carbamoyl-phosphate synthase large subunit: Rxyl_1477; carbamoyl-phosphate synthase small subunit: Rxyl_1478.
L-Glutamine => D-Glucosamine 6-phosphate. L-Glutamine + D-Fructose 6-phosphate <=> L-Glutamate + D-Glucosamine 6-phosphate (R00768, EC 2.6.1.16). Catalysed by glutamine---fructose-6-phosphate transaminase (isomerizing): Rxyl_0137, Rxyl_0799.
L-Glutamine => 5-Phosphoribosylamine. 5-Phosphoribosylamine + Diphosphate + L-Glutamate <=> L-Glutamine + 5-Phospho-alpha-D-ribose 1-diphosphate + H2O (R01072, EC 2.4.2.14). Catalysed by amidophosphoribosyltransferase: Rxyl_0997.
(S)-1-Pyrroline-5-carboxylate <=> L-Glutamate. (S)-1-Pyrroline-5-carboxylate + NAD+ + 2 H2O <=> L-Glutamate + NADH + H+ (R00707, EC 1.2.1.88). Catalysed by 1-pyrroline-5-carboxylate dehydrogenase: Rxyl_2922.
(S)-1-Pyrroline-5-carboxylate <=> L-Glutamate. (S)-1-Pyrroline-5-carboxylate + NADP+ + 2 H2O <=> L-Glutamate + NADPH + H+ (R00708, EC 1.2.1.88). Catalysed by 1-pyrroline-5-carboxylate dehydrogenase: Rxyl_2922.
Pyruvate => L-Alanine. L-Alanine + NAD+ + H2O <=> Pyruvate + Ammonia + NADH + H+ (R00396, EC 1.4.1.1). Catalysed by alanine dehydrogenase: Rxyl_1445, Rxyl_2908.
L-Alanine => Pyruvate. L-Alanine + Glyoxylate <=> Pyruvate + Glycine (R00369, EC 2.6.1.44). Catalysed by alanine-glyoxylate transaminase / serine-glyoxylate transaminase / serine-pyruvate transaminase: Rxyl_0923.
L-Aspartate => Oxaloacetate. L-Aspartate + H2O + Oxygen <=> Oxaloacetate + Ammonia + Hydrogen peroxide (R00357, EC 1.4.3.16). Catalysed by L-aspartate oxidase: Rxyl_0107.
L-Asparagine => L-Aspartate. L-Asparagine + H2O <=> L-Aspartate + Ammonia (R00485, EC 3.5.1.1). Catalysed by L-asparaginase: Rxyl_2741, Rxyl_2849.
L-Aspartate => N6-(1,2-Dicarboxyethyl)-AMP. GTP + IMP + L-Aspartate <=> GDP + Orthophosphate + N6-(1,2-Dicarboxyethyl)-AMP (R01135, EC 6.3.4.4). Catalysed by adenylosuccinate synthase: Rxyl_0990.
N6-(1,2-Dicarboxyethyl)-AMP => Fumarate. N6-(1,2-Dicarboxyethyl)-AMP <=> Fumarate + AMP (R01083, EC 4.3.2.2). Catalysed by adenylosuccinate lyase: Rxyl_0992.
L-Aspartate => N-Carbamoyl-L-aspartate. Carbamoyl phosphate + L-Aspartate <=> Orthophosphate + N-Carbamoyl-L-aspartate (R01397, EC 2.1.3.2). Catalysed by aspartate carbamoyltransferase catalytic subunit: Rxyl_1480.
L-Aspartate => N-(L-Arginino)succinate. ATP + L-Citrulline + L-Aspartate <=> AMP + Diphosphate + N-(L-Arginino)succinate (R01954, EC 6.3.4.5). Catalysed by argininosuccinate synthase: Rxyl_2882.
N-(L-Arginino)succinate => Fumarate. N-(L-Arginino)succinate <=> Fumarate + L-Arginine (R01086, EC 4.3.2.1). Catalysed by argininosuccinate lyase: Rxyl_0979.
